Organism: Bos taurus

Ligands in cell-cell communication lists:
1. ADGRL1 (Adhesion G protein-coupled receptor L1): listed by ConnectomeDB2025; inferred from the human pair; PMID 22262843
2. CBLN1 (Cerebellin-1): listed by ConnectomeDB2025; inferred from the human pair; PMID 20537373
3. CBLN2: listed by ConnectomeDB2025; inferred from the human pair; PMID 36205393
4. CLSTN3 (Calsyntenin-3): listed by ConnectomeDB2025; inferred from the human pair; PMID 32434929
5. DAG1 (Dystroglycan 1): listed by ConnectomeDB2025; inferred from the human pair; PMID 25157101
6. LRRTM1 (Leucine-rich repeat transmembrane neuronal protein 1): listed by ConnectomeDB2025; inferred from the human pair; PMID 20519524, 30262834
7. LRRTM2: listed by ConnectomeDB2025; inferred from the human pair; PMID 20064387, 20064388, 20519524, 21424692, 30262834
8. LRRTM3: listed by ConnectomeDB2025; inferred from the human pair; PMID 26776509
9. LRRTM4: listed by ConnectomeDB2025; inferred from the human pair; PMID 23911103
10. NLGN1: listed by ConnectomeDB2025; inferred from the human pair; PMID 14522992, 16242404, 8576240
11. NLGN2: listed by ConnectomeDB2025; inferred from the human pair; PMID 16242404, 21424692, 8576240
12. NLGN3: listed by ConnectomeDB2025; inferred from the human pair; PMID 8576240
13. NLGN4X: listed by ConnectomeDB2025; inferred from the human pair; PMID 20543817
14. NXPH1 (Neurexophilin-1): listed by ConnectomeDB2025; inferred from the human pair; PMID 31566781, 8699246, 9856994
15. NXPH3: listed by ConnectomeDB2025; inferred from the human pair; PMID 31566781, 9856994
16. TAFA1: listed by ConnectomeDB2025; inferred from the human pair; PMID 32706374
17. TAFA2: listed by ConnectomeDB2025; inferred from the human pair; PMID 32706374
18. TAFA3: listed by ConnectomeDB2025; inferred from the human pair; PMID 32706374
19. TAFA4: listed by ConnectomeDB2025; inferred from the human pair; PMID 32706374

Receptor: NRXN1
Protein name: Neurexin-1